One subsystem of Haecon_GEMv03_fromWorm (haecon-GEM), a genome-scale metabolic model of Haemonchus contortus: 57 reactions and 1 gene.

1. Acetyl-CoA:carnitine O-acetyltransferase, EC 2.3.1.21
   CoA + O-acetylcarnitine <-> acetyl-CoA + L-carnitine  (cytosol)
   Genes: V3C99_010763
   Evidence: PMID 14598172, 2351134, 6361812, 8132483

2. MAR00159, EC 2.3.1.21
   butyryl-CoA + L-carnitine <-> CoA + O-butanoylcarnitine  (cytosol)
   Genes: V3C99_010763
   Evidence: PMID 12133002, 4475632, 5810070

3. MAR02594, EC 2.3.1.21
   CoA + O-propanoylcarnitine <-> L-carnitine + propanoyl-CoA  (cytosol)
   Genes: V3C99_010763
   Evidence: PMID 12133002, 4475632, 5810070

4. palmitoyl-CoA:L-carnitine O-palmitoyltransferase, EC 2.3.1.21
   CoA + malonyl-carnitine <-> L-carnitine + malonyl-CoA  (cytosol)
   Genes: V3C99_010763
   Evidence: PMID 1735445, 1988962, 2355017, 6361812, 7892212

5. MAR02602, EC 2.3.1.21
   CoA + dodecanoylcarnitine <-> lauroyl-CoA + L-carnitine  (cytosol)
   Genes: V3C99_010763
   Evidence: PMID 12828998, 9498103, 3955080

6. MAR02605, EC 2.3.1.21
   CoA + tridecanoylcarnitine <-> L-carnitine + tridecanoyl-CoA  (cytosol)
   Genes: V3C99_010763

7. MAR02608, EC 2.3.1.21
   CoA + tetradecanoylcarnitine <-> L-carnitine + myristoyl-CoA  (cytosol)
   Genes: V3C99_010763

8. MAR02611, EC 2.3.1.21
   (9E)-tetradecenoyl-CoA + L-carnitine <-> CoA + tetradecenoylcarnitine(5)  (cytosol)
   Genes: V3C99_010763

9. MAR02614, EC 2.3.1.21
   (7Z)-tetradecenoyl-CoA + L-carnitine <-> CoA + tetradecenoylcarnitine(7)  (cytosol)
   Genes: V3C99_010763

10. MAR02620, EC 2.3.1.21
   5-tetradecenoyl-CoA + L-carnitine <-> CoA + tetradecenoylcarnitine(9)  (cytosol)
   Genes: V3C99_010763

11. MAR02623, EC 2.3.1.21
   CoA + pentadecanoylcarnitine <-> L-carnitine + pentadecanoyl-CoA  (cytosol)
   Genes: V3C99_010763

12. palmitoyl-CoA:L-carnitine O-palmitoyltransferase, EC 2.3.1.21
   CoA + L-palmitoylcarnitine <-> L-carnitine + palmitoyl-CoA  (cytosol)
   Genes: V3C99_010763
   Evidence: PMID 1735445, 1988962, 2355017, 6361812, 7892212, 14517221, 9691089, 11790793, 14711372, 11356169, 9344464

13. MAR02633, EC 2.3.1.21
   7-hexadecenoyl-CoA + L-carnitine <-> CoA + hexadecenoylcarnitine(9)  (cytosol)
   Genes: V3C99_010763

14. palmitoyl-CoA:L-carnitine O-palmitoyltransferase, EC 2.3.1.21
   CoA + palmitoleoyl-carnitine <-> L-carnitine + palmitoleoyl-CoA  (cytosol)
   Genes: V3C99_010763
   Evidence: PMID 1735445, 1988962, 2355017, 6361812, 7892212

15. MAR02642, EC 2.3.1.21
   CoA + heptadecanoylcarnitine <-> heptadecanoyl-CoA + L-carnitine  (cytosol)
   Genes: V3C99_010763

16. MAR02648, EC 2.3.1.21
   (10Z)-heptadecenoyl-CoA + L-carnitine <-> CoA + heptadecenoylcarnitine(7)  (cytosol)
   Genes: V3C99_010763

17. MAR02651, EC 2.3.1.21
   9-heptadecenoyl-CoA + L-carnitine <-> CoA + heptadecenoylcarnitine(8)  (cytosol)
   Genes: V3C99_010763

18. MAR02654, EC 2.3.1.21
   CoA + stearoylcarnitine <-> L-carnitine + stearoyl-CoA  (cytosol)
   Genes: V3C99_010763

19. MAR02657, EC 2.3.1.21
   (13Z)-octadecenoyl-CoA + L-carnitine <-> CoA + octadecenoylcarnitine(5)  (cytosol)
   Genes: V3C99_010763

20. MAR02660, EC 2.3.1.21
   CoA + octadecenoylcarnitine(7) <-> cis-vaccenoyl-CoA + L-carnitine  (cytosol)
   Genes: V3C99_010763

21. MAR02663, EC 2.3.1.21
   CoA + L-oleoylcarnitine <-> L-carnitine + oleoyl-CoA  (cytosol)
   Genes: V3C99_010763
   Evidence: PMID 1735445, 1988962, 2355017, 6361812, 7892212

22. MAR02666, EC 2.3.1.21
   (9E)-octadecenoyl-CoA + L-carnitine <-> (9E)-octadecenoylcarnitine + CoA  (cytosol)
   Genes: V3C99_010763

23. MAR02669, EC 2.3.1.21
   (7Z)-octadecenoyl-CoA + L-carnitine <-> CoA + octadecenoylcarnitine(11)  (cytosol)
   Genes: V3C99_010763

24. MAR02672, EC 2.3.1.21
   (6Z,9Z)-octadecadienoyl-CoA + L-carnitine <-> (6Z,9Z)-octadecadienoylcarnitine + CoA  (cytosol)
   Genes: V3C99_010763

25. MAR02675, EC 2.3.1.21
   CoA + nonadecanoylcarnitine <-> L-carnitine + nonadecanoyl-CoA  (cytosol)
   Genes: V3C99_010763

26. MAR02678, EC 2.3.1.21
   CoA + eicosanoylcarnitine <-> eicosanoyl-CoA + L-carnitine  (cytosol)
   Genes: V3C99_010763

27. MAR02681, EC 2.3.1.21
   (13Z)-eicosenoyl-CoA + L-carnitine <-> CoA + eicosenoylcarnitine(7)  (cytosol)
   Genes: V3C99_010763

28. MAR02684, EC 2.3.1.21
   (11Z)-eicosenoyl-CoA + L-carnitine <-> CoA + eicosenoylcarnitine(9)  (cytosol)
   Genes: V3C99_010763

29. MAR02687, EC 2.3.1.21
   9-eicosenoyl-CoA + L-carnitine <-> CoA + eicosenoylcarnitine(11)  (cytosol)
   Genes: V3C99_010763

30. MAR02690, EC 2.3.1.21
   (8Z,11Z)-eicosadienoyl-CoA + L-carnitine <-> (8Z,11Z)-eicosadienoylcarnitine + CoA  (cytosol)
   Genes: V3C99_010763

31. MAR02693, EC 2.3.1.21
   (5Z,8Z,11Z)-eicosatrienoyl-CoA + L-carnitine <-> (5Z,8Z,11Z)-eicosatrienoylcarnitine + CoA  (cytosol)
   Genes: V3C99_010763

32. MAR02699, EC 2.3.1.21
   CoA + heneicosanoylcarnitine <-> heneicosanoyl-CoA + L-carnitine  (cytosol)
   Genes: V3C99_010763

33. MAR02702, EC 2.3.1.21
   CoA + docosanoylcarnitine <-> docosanoyl-CoA + L-carnitine  (cytosol)
   Genes: V3C99_010763

34. MAR02705, EC 2.3.1.21
   (13Z)-docosenoyl-CoA + L-carnitine <-> CoA + docosenoylcarnitine  (cytosol)
   Genes: V3C99_010763

35. MAR02708, EC 2.3.1.21
   (11Z)-docosenoyl-CoA + L-carnitine <-> CoA + docosenoylcarnitine(11)  (cytosol)
   Genes: V3C99_010763

36. MAR02711, EC 2.3.1.21
   CoA + octadecatrienoylcarnitine <-> L-carnitine + linolenoyl-CoA  (cytosol)
   Genes: V3C99_010763

37. MAR02714, EC 2.3.1.21
   (6Z,9Z,12Z,15Z)-octadecatetraenoyl-CoA + L-carnitine <-> (6Z,9Z,12Z,15Z)-octadecatetraenoylcarnitine + CoA  (cytosol)
   Genes: V3C99_010763

38. MAR02717, EC 2.3.1.21
   (8Z,11Z,14Z,17Z)-eicosatetraenoyl-CoA + L-carnitine <-> (8Z,11Z,14Z,17Z)-eicosatetraenoylcarnitine + CoA  (cytosol)
   Genes: V3C99_010763

39. MAR02720, EC 2.3.1.21
   (5Z,8Z,11Z,14Z,17Z)-eicosapentaenoyl-CoA + L-carnitine <-> (5Z,8Z,11Z,14Z,17Z)-eicosapentaenoylcarnitine + CoA  (cytosol)
   Genes: V3C99_010763

40. MAR02726, EC 2.3.1.21
   (7Z,10Z,13Z,16Z,19Z)-docosapentaenoyl-CoA + L-carnitine <-> (7Z,10Z,13Z,16Z,19Z)-docosapentaenoylcarnitine + CoA  (cytosol)
   Genes: V3C99_010763

41. MAR02730, EC 2.3.1.21
   (4Z,7Z,10Z,13Z,16Z,19Z)-docosahexaenoyl-CoA + L-carnitine <-> CoA + docosahexaenoylcarnitine  (cytosol)
   Genes: V3C99_010763

42. MAR02733, EC 2.3.1.21
   (11Z,14Z,17Z)-eicosatrienoyl-CoA + L-carnitine <-> (11Z,14Z,17Z)-eicosatrienoylcarnitine + CoA  (cytosol)
   Genes: V3C99_010763

43. MAR02736, EC 2.3.1.21
   13,16,19-docosatrienoyl-CoA + L-carnitine <-> 13,16,19-docosatrienoylcarnitine + CoA  (cytosol)
   Genes: V3C99_010763

44. MAR02739, EC 2.3.1.21
   10,13,16,19-docosatetraenoyl-CoA + L-carnitine <-> 10,13,16,19-docosatetraenoylcarnitine + CoA  (cytosol)
   Genes: V3C99_010763

45. palmitoyl-CoA:L-carnitine O-palmitoyltransferase, EC 2.3.1.21
   CoA + linoleic-carnitine <-> L-carnitine + linoleoyl-CoA  (cytosol)
   Genes: V3C99_010763
   Evidence: PMID 1735445, 1988962, 2355017, 6361812, 7892212

46. MAR02746, EC 2.3.1.21
   CoA + gamma-linolenoylcarnitine <-> gamma-linolenoyl-CoA + L-carnitine  (cytosol)
   Genes: V3C99_010763

47. MAR02752, EC 2.3.1.21
   CoA + eicosatrienoylcarnitine <-> dihomo-gamma-linolenoyl-CoA + L-carnitine  (cytosol)
   Genes: V3C99_010763

48. palmitoyl-CoA:L-carnitine O-palmitoyltransferase, EC 2.3.1.21
   arachidonyl-carnitine + CoA <-> arachidonyl-CoA + L-carnitine  (cytosol)
   Genes: V3C99_010763
   Evidence: PMID 1735445, 1988962, 2355017, 6361812, 7892212

49. MAR02759, EC 2.3.1.21
   (7Z,10Z,13Z,16Z)-docosatetraenoyl-CoA + L-carnitine <-> CoA + ocosatetraenoylcarnitine  (cytosol)
   Genes: V3C99_010763

50. MAR02762, EC 2.3.1.21
   (4Z,7Z,10Z,13Z,16Z)-docosapentaenoyl-CoA + L-carnitine <-> (4Z,7Z,10Z,13Z,16Z)-docosapentaenoylcarnitine + CoA  (cytosol)
   Genes: V3C99_010763

51. MAR02768, EC 2.3.1.21
   (11Z,14Z)-eicosadienoyl-CoA + L-carnitine <-> CoA + eicosadienoylcarnitine  (cytosol)
   Genes: V3C99_010763

52. MAR02771, EC 2.3.1.21
   (13Z,16Z)-docosadienoyl-CoA + L-carnitine <-> (13Z,16Z)-docosadienoylcarnitine + CoA + H+  (cytosol)
   Genes: V3C99_010763

53. MAR02774, EC 2.3.1.21
   10,13,16-docosatrienoyl-CoA + L-carnitine <-> 10,13,16-docosatrienoylcarnitine + CoA  (cytosol)
   Genes: V3C99_010763

54. MAR02877, EC 2.3.1.21
   12,15,18,21-tetracosatetraenoyl-CoA + L-carnitine <-> 12,15,18,21-tetracosatetraenoylcarnitine + CoA  (cytosol)
   Genes: V3C99_010763

55. Octanoyl-CoA:L-carnitine O-octanoyltransferase, EC 2.3.1.21
   CoA + L-octanoylcarnitine <-> L-carnitine + octanoyl-CoA  (cytosol)
   Genes: V3C99_010763
   Evidence: PMID 1735445, 1988962, 2355017, 6361812, 7892212

56. MAR03521
   4(R),8-dimethyl-nonanoyl-CoA + L-carnitine <-> 4,8-dimethylnonanoylcarnitine + CoA  (cytosol)

57. MAR08419
   2(S),6-dimethyl-heptanoyl-CoA + L-carnitine <-> 2,6-dimethylheptanoyl-carnitine + CoA  (cytosol)

Subsystem: Carnitine shuttle (cytosolic)